Organism: Rhizobacter koreensis. Proteins placed by automatic annotation (unreviewed entries).

Sub-pathway: glycine from L-serine
Step 1 of 1: glycine hydroxymethyltransferase (EC 2.1.2.1). Genes: glyA (HQN59_15775, A0A7Y6TXM8)
  (6R)-5,10-methylene-5,6,7,8-tetrahydrofolate + glycine + H2O = (6S)-5,6,7,8-tetrahydrofolate + L-serine [RHEA:15481]

Pathway: glycine biosynthesis (amino-acid biosynthesis) in Rhizobacter koreensis.
